EMBL GEMs Spirochaeta africana DSM 8902: Transport, Outer Membrane
Organism: Spirochaeta africana DSM 8902
9 reactions and 3 genes.
The model file names no subsystems; reactions are grouped by the subsystem or pathway that their identifiers have in BiGG, VMH, KEGG or MetaCyc, so a group may be only a fragment of its pathway.

1. 1,4-alpha-D-glucan transport via diffusion (extracellular to periplasm) irreversible (14GLUCANtexi), EC 2.4.1.161
   1,4-alpha-D-glucan [extracellular space] -> 1,4-alpha-D-glucan [periplasm]

2. 3OXOADPt LPAREN ex RPAREN (3OXOADPt_ex)
   3-Oxoadipate [extracellular space] <-> 3-Oxoadipate [periplasm]

3. 4-Hydroxybenzoate transport (extracellular) (4HBZtex)
   4-Hydroxybenzoate [extracellular space] <-> 4-Hydroxybenzoate [periplasm]
   Genes: WP_014455813.1 or WP_014456077.1

4. Arsenate transporter (extracellular to periplasm) (ASO4tex)
   Arsenate [extracellular space] <-> Arsenate [periplasm]
   Genes: WP_014455813.1 or WP_014456077.1

5. Cromate transport via diffusion (extracellular to periplasm) (CRO4tex)
   Chromate [extracellular space] <-> Chromate [periplasm]
   Genes: WP_014455813.1 or WP_014456077.1

6. Guanine transport via diffusion (extracellular to periplasm) (GUAtex)
   Guanine [extracellular space] <-> Guanine [periplasm]
   Genes: WP_014455813.1 or WP_014456077.1

7. 4-hydroxyphenylacetate transport via diffusion (extracellular to periplasm) (HPAtex)
   4-Hydroxyphenylacetate [extracellular space] <-> 4-Hydroxyphenylacetate [periplasm]
   Genes: WP_014456177.1

8. Oxalate:Formate antiporter (extracellular to periplasm) (OXFOtex)
   Oxalate [extracellular space] <-> Oxalate [periplasm]
   Genes: WP_014455813.1 or WP_014456077.1

9. Toluene  outer membrane porin transport (TOLtex)
   Toluene [extracellular space] <-> Toluene [periplasm]
   Genes: WP_014455813.1 or WP_014456077.1